# Multi-process regulation > TOR (Target Of Rapamycin) signalling > TORC complex

Organism: Cenchrus purpureus
Source: MapMan bin assignment (PLAZA 5.0)

Multi-process regulation > TOR (Target Of Rapamycin) signalling > TORC complex > phosphatidylinositol kinase component TOR (2):
- GWHGAORA002675
- GWHGAORA037625

Multi-process regulation > TOR (Target Of Rapamycin) signalling > TORC complex > regulatory component RAPTOR (8):
GWHGAORA054706, GWHGAORA010820, GWHGAORA040255, GWHGAORA064510, GWHGAORA043133, GWHGAORA026409, GWHGAORA010855, GWHGAORA005692

Multi-process regulation > TOR (Target Of Rapamycin) signalling > TORC complex > regulatory component LST8 (5):
- GWHGAORA001102
- GWHGAORA019175
- GWHGAORA019182
- GWHGAORA043440
- GWHGAORA051430

Identifier: 27.10.1
Parent bin: Multi-process regulation > TOR (Target Of Rapamycin) signalling
Child terms with annotated genes: Multi-process regulation > TOR (Target Of Rapamycin) signalling > TORC complex > phosphatidylinositol kinase component TOR (2); Multi-process regulation > TOR (Target Of Rapamycin) signalling > TORC complex > regulatory component RAPTOR (8); Multi-process regulation > TOR (Target Of Rapamycin) signalling > TORC complex > regulatory component LST8 (5)
